Chorismate biosynthesis in Stachybotrys elegans

Class: Metabolic intermediate biosynthesis. Proteins placed by automatic annotation (unreviewed entries).

Sub-pathway: chorismate from D-erythrose 4-phosphate and phosphoenolpyruvate
Step 1 of 7: 3-deoxy-7-phosphoheptulonate synthase (EC 2.5.1.54). Genes: B0I35DRAFT_391328 (A0A8K0SQV7)
  D-erythrose 4-phosphate + phosphoenolpyruvate + H2O = 7-phospho-2-dehydro-3-deoxy-D-arabino-heptonate + phosphate [RHEA:14717]
Step 6 of 7: 3-phosphoshikimate 1-carboxyvinyltransferase (EC 2.5.1.19); 3-dehydroquinate synthase (EC 4.2.3.4); 3-dehydroquinate dehydratase (EC 4.2.1.10); shikimate dehydrogenase (NADP(+)) (EC 1.1.1.25); shikimate kinase (EC 2.7.1.71). Genes: B0I35DRAFT_72787 (A0A8K0SGZ1)
  3-phosphoshikimate + phosphoenolpyruvate = 5-O-(1-carboxyvinyl)-3-phosphoshikimate + phosphate [RHEA:21256]
  7-phospho-2-dehydro-3-deoxy-D-arabino-heptonate = 3-dehydroquinate + phosphate [RHEA:21968]
  3-dehydroquinate = 3-dehydroshikimate + H2O [RHEA:21096]
  shikimate + NADP(+) = 3-dehydroshikimate + NADPH + H(+) [RHEA:17737]
  shikimate + ATP = 3-phosphoshikimate + ADP + H(+) [RHEA:13121]

Not placed at a step:
Other members. Genes: B0I35DRAFT_385134 (A0A8K0T0W7)
